Fatty acid biosynthesis in Jiangella alba

Class: Lipid metabolism. Proteins placed by automatic annotation (unreviewed entries).

Member: beta-ketoacyl-[acyl-carrier-protein] synthase III (EC 2.3.1.180). Genes: fabH (SAMN04488561_1785, A0A1H5JXD6), fabH (SAMN04488561_6205, A0A1H5PWJ3)
  malonyl-[ACP] + acetyl-CoA + H(+) = 3-oxobutanoyl-[ACP] + CO2 + CoA [RHEA:12080]
Member: beta-ketoacyl-[acyl-carrier-protein] synthase I (EC 2.3.1.41); beta-ketoacyl-[acyl-carrier-protein] synthase II (EC 2.3.1.179). Genes: SAMN04488561_1783 (A0A1H5JXR2)
  a fatty acyl-[ACP] + malonyl-[ACP] + H(+) = a 3-oxoacyl-[ACP] + holo-[ACP] + CO2 [RHEA:22836]
  (9Z)-hexadecenoyl-[ACP] + malonyl-[ACP] + H(+) = 3-oxo-(11Z)-octadecenoyl-[ACP] + holo-[ACP] + CO2 [RHEA:55040]
Other members. Genes: acpP (SAMN04488561_1784, A0A1H5JXJ7)
